EMBL GEMs Buchnera aphidicola str Ua Uroleucon ambrosiae: Glycine and Serine Metabolism
Organism: Buchnera aphidicola str Ua Uroleucon ambrosiae
4 reactions and 2 genes.
The model file names no subsystems; reactions are grouped by the subsystem or pathway that their identifiers have in BiGG, VMH, KEGG or MetaCyc, so a group may be only a fragment of its pathway.

- L-Serine + 5,6,7,8-Tetrahydrofolate ⇌ Glycine + H2O + 5,10-Methylenetetrahydrofolate in the cytosol. Glycine hydroxymethyltransferase, reversible (EC 2.1.2.1), encoded by WP_044035055.1.
- Acetyl-CoA + Glycine ⇌ L-2-Amino-3-oxobutanoate + CoA in the cytosol. Glycine C-acetyltransferase (EC 2.3.1.37), no gene assigned.
- 3-Phospho-D-glycerate + NAD+ → 3-Phosphohydroxypyruvate + H+ + NADH in the cytosol. Phosphoglycerate dehydrogenase (EC 1.1.1.95), no gene assigned.
- 3-Phosphohydroxypyruvate + L-Glutamate → 2-Oxoglutarate + O-Phospho-L-serine in the cytosol. Phosphoserine transaminase (EC 2.6.1.52), encoded by WP_014500012.1.